Sulfur metabolism in Paraburkholderia sprentiae WSM5005
Subsystem of EMBL GEMs Paraburkholderia sprentiae WSM5005, a genome-scale metabolic model of Paraburkholderia sprentiae WSM5005. It holds 3 reactions and 4 genes.
The model file names no subsystems; reactions are grouped by the subsystem or pathway that their identifiers have in BiGG, VMH, KEGG or MetaCyc, so a group may be only a fragment of its pathway.

1. Adenosine 5'-phosphosulfate reductase;, EC 1.8.4.10
   Adenosine 5'-phosphosulfate + Reduced thioredoxin → AMP + 2 H+ + Sulfite + Oxidized thioredoxin  (cytosol)
   Genes: WP_027196955.1

2. Sulfite reductase (NADPH2), EC 1.8.1.2
   5 H+ + 3 NADPH + Sulfite → 3 H2O + Hydrogen sulfide + 3 NADP+  (cytosol)
   Genes: WP_027195980.1 and WP_027196953.1

3. FMNH2 dependent monooxygenase
   Reduced FMN + O2 + Taurine → Aminoacetaldehyde + FMN + H+ + H2O + Sulfite  (cytosol)
   Genes: WP_027197508.1